Menaquinone biosynthesis in Streptomyces paromomycinus

Class: Quinol/quinone metabolism. Proteins placed by automatic annotation (unreviewed entries).

Sub-pathway: menaquinol from 1,4-dihydroxy-2-naphthoate
Step 2 of 2: demethylmenaquinone methyltransferase (EC 2.1.1.163). Genes: menG (GKJPGBOP_04556, A0A401W6C5)
  a 2-demethylmenaquinol + S-adenosyl-L-methionine = a menaquinol + S-adenosyl-L-homocysteine + H(+) [RHEA:42640]

Not placed at a step:
Member: futalosine hydrolase (EC 3.2.2.26). Genes: mqnB (GKJPGBOP_03365, A0A401W2W9)
  futalosine + H2O = dehypoxanthine futalosine + hypoxanthine [RHEA:25904]
Member: aminodeoxyfutalosine synthase (EC 2.5.1.120). Genes: mqnE (GKJPGBOP_04540, A0A401W696)
  3-[(1-carboxyvinyl)-oxy]benzoate + S-adenosyl-L-methionine + H2O = 6-amino-6-deoxyfutalosine + hydrogencarbonate + L-methionine + H(+) [RHEA:33075]
Member: cyclic dehypoxanthinyl futalosine synthase (EC 1.21.98.1). Genes: mqnC (GKJPGBOP_04554, A0A401W673)
  dehypoxanthine futalosine + S-adenosyl-L-methionine = cyclic dehypoxanthinylfutalosinate + 5'-deoxyadenosine + L-methionine + H(+) [RHEA:33083]
Member: 5,8-dihydroxy-2-naphthoate synthase (EC 4.1.99.29). Genes: mqnD (GKJPGBOP_03366, A0A401W305)
  cyclic dehypoxanthinylfutalosinate = 1,4-dihydroxy-6-naphthoate + dihydroxyacetone [RHEA:33087]
Member: chorismate dehydratase (EC 4.2.1.151). Genes: mqnA (GKJPGBOP_04551, A0A401W664)
  chorismate = 3-[(1-carboxyvinyl)-oxy]benzoate + H2O [RHEA:40051]
Other members. Genes: menC (GKJPGBOP_07867, A0A401WFH1)
